Cap-dependent translation initiation

Organism: Oryza sativa
Source: Plant Reactome R-OSA-1112967

Inferred computationally, by protein orthology, from the curated rice pathway; names of forms and residue numbers follow that pathway's proteins.

Parent pathway: Protein metabolism: translation
Sub-pathways:
- Formation of a pool of free 40S subunits (followed by: Formation of the ternary complex, and subsequently, the 43S complex)
- Formation of the ternary complex, and subsequently, the 43S complex (followed by: Activation of the mRNA upon binding of the cap-binding complex and eIFs, and subsequent binding to 43S)
- Activation of the mRNA upon binding of the cap-binding complex and eIFs, and subsequent binding to 43S (followed by: Ribosomal scanning and start codon recognition)
- Ribosomal scanning and start codon recognition
- Recycling of eIF2:GDP

Participating genes (sub-pathways included) (243): 60SP0, LOC_Os01g01060, LOC_Os01g03070, LOC_Os01g04730, LOC_Os01g09510, LOC_Os01g10820, LOC_Os01g19840, LOC_Os01g24690, LOC_Os01g25610.1, LOC_Os01g47660, LOC_Os01g48770.2, LOC_Os01g51020.1, LOC_Os01g52490, LOC_Os01g59730, LOC_Os01g59990, LOC_Os01g61814.1, LOC_Os01g62350, LOC_Os01g64090, LOC_Os01g70010, LOC_Os01g73160, LOC_Os01g73880.1, LOC_Os02g01332, LOC_Os02g02130, LOC_Os02g02990, LOC_Os02g03080, LOC_Os02g06700, LOC_Os02g07890, LOC_Os02g13530, LOC_Os02g14059, LOC_Os02g15610, LOC_Os02g18380, LOC_Os02g18550, LOC_Os02g19770, LOC_Os02g21660, LOC_Os02g21900, LOC_Os02g27760, LOC_Os02g27769, LOC_Os02g30050, LOC_Os02g32760, LOC_Os02g33140, LOC_Os02g37862, LOC_Os02g40880, LOC_Os02g47140, LOC_Os02g48660, LOC_Os02g54470, LOC_Os02g54690, LOC_Os02g54700, LOC_Os02g56014, LOC_Os02g56740, LOC_Os02g56960, LOC_Os02g56990, LOC_Os02g57540, LOC_Os03g01900, LOC_Os03g04590, LOC_Os03g04750, LOC_Os03g05980, LOC_Os03g08440, LOC_Os03g14530, LOC_Os03g18510, LOC_Os03g18570, LOC_Os03g18580, LOC_Os03g21470, LOC_Os03g21550, LOC_Os03g21940, LOC_Os03g22180, LOC_Os03g22340, LOC_Os03g26229, LOC_Os03g27260, LOC_Os03g28410.1, LOC_Os03g29460, LOC_Os03g37970, LOC_Os03g38000, LOC_Os03g38260, LOC_Os03g40180, LOC_Os03g44310, LOC_Os03g46490, LOC_Os03g54860, LOC_Os03g54890, LOC_Os03g56241, LOC_Os03g58050, LOC_Os03g58204, LOC_Os03g58430, LOC_Os03g60400, LOC_Os04g27860, LOC_Os04g28180, LOC_Os04g30730, LOC_Os04g30780, LOC_Os04g32710, LOC_Os04g33750, LOC_Os04g39700, LOC_Os04g42270, LOC_Os04g42380, LOC_Os04g43540, LOC_Os04g50990, LOC_Os04g51630, LOC_Os04g52354, LOC_Os04g52361, LOC_Os05g01450, LOC_Os05g06310, LOC_Os05g16660, LOC_Os05g19370, LOC_Os05g28750, LOC_Os05g30530, LOC_Os05g37330, LOC_Os05g38520, LOC_Os05g39960, LOC_Os05g40820, LOC_Os05g41110, LOC_Os05g41630, LOC_Os05g46430, LOC_Os05g48220, LOC_Os05g48310, LOC_Os05g49030, LOC_Os05g49150, LOC_Os06g02510, LOC_Os06g07580, LOC_Os06g21480, LOC_Os06g23160, LOC_Os06g23440, LOC_Os06g32730, LOC_Os06g35730, LOC_Os06g36160, LOC_Os06g48350, LOC_Os06g48355, LOC_Os06g51530, LOC_Os07g01870, LOC_Os07g03230, LOC_Os07g05580, LOC_Os07g07250, LOC_Os07g07709, LOC_Os07g07719.1, LOC_Os07g07770, LOC_Os07g08330, LOC_Os07g10720, LOC_Os07g12110, LOC_Os07g12250, LOC_Os07g12650, LOC_Os07g14750, LOC_Os07g26740, LOC_Os07g28710, LOC_Os07g32040, LOC_Os07g33860, LOC_Os07g33880, LOC_Os07g33898, LOC_Os07g33921, LOC_Os07g33979, LOC_Os07g33997, LOC_Os07g36254, LOC_Os07g37770, LOC_Os07g37780, LOC_Os07g41750, LOC_Os07g42170, LOC_Os07g42450, LOC_Os07g42950, LOC_Os07g43510, LOC_Os07g47710, LOC_Os07g47780, LOC_Os07g48300, LOC_Os07g49220, LOC_Os08g02340, LOC_Os08g03450, LOC_Os08g06040, LOC_Os08g06560.1, LOC_Os08g10608, LOC_Os08g13690, LOC_Os08g15180, LOC_Os08g21660, LOC_Os08g33920, LOC_Os08g39500, LOC_Os08g41300, LOC_Os08g41810, LOC_Os08g44380, LOC_Os08g44480, LOC_Os09g08430, LOC_Os09g15770, LOC_Os09g15775, LOC_Os09g24690, LOC_Os09g32500, LOC_Os09g32520, LOC_Os09g32532, LOC_Os09g39540, LOC_Os10g08930, LOC_Os10g20910, LOC_Os10g25320, LOC_Os10g27190, LOC_Os10g32820, LOC_Os10g32920, LOC_Os10g41470, LOC_Os10g41960, LOC_Os11g04070, LOC_Os11g05370, LOC_Os11g05562, LOC_Os11g06750, LOC_Os11g24610, LOC_Os11g29190, LOC_Os11g38949.2, LOC_Os11g38959, LOC_Os11g39300, LOC_Os11g41610, LOC_Os12g03880, LOC_Os12g05430, LOC_Os12g07740, LOC_Os12g21798, LOC_Os12g31380, LOC_Os12g32380, LOC_Os12g38000, LOC_Os12g41400, LOC_Os12g42260, Os02g0146600, Os02g0221300, Os02g0611500, Os04g0499300, Os05g0557000, Os06g0520600, Os06g0701100, Os07g0555200, Os08g0117200, Os08g0117300, Os10g0467600, RPL10A, RPL11, RPL18A, RPL3, RPL30, RPL39B, RPL39C, RPL7A-1, RPL7A-2, RPL9, RPS10-1, RPS10-2, RPS15, RPS16A, RPS19A, RPS20, RPS26, RPS3A, RPS4, RPS7, RPS8, SC34, SG12, TIF3K1